# Toluene degradation - Burkholderia latens
KEGG pathway blat00623
Organism: Burkholderia latens (Prokaryotes > Bacteria > Betaproteobacteria > Burkholderia)
Projected from a reference pathway through KEGG orthologs, so not all of it need apply to this organism.
Class: Metabolism > Xenobiotics biodegradation and metabolism

Reactions:
  Benzaldehyde => Benzoate. Benzaldehyde + NAD+ + H2O <=> Benzoate + NADH + H+ (R01419, EC 1.2.1.28). Catalysed by benzaldehyde dehydrogenase (NAD): WK25_12530.
  3-Hydroxybenzaldehyde => 3-Hydroxybenzoate. 3-Hydroxybenzaldehyde + NAD+ + H2O <=> 3-Hydroxybenzoate + NADH + H+ (R07667, EC 1.2.1.28). Catalysed by benzaldehyde dehydrogenase (NAD): WK25_12530.
  4-Hydroxybenzaldehyde => 4-Hydroxybenzoate. 4-Hydroxybenzaldehyde + NAD+ + H2O <=> 4-Hydroxybenzoate + NADH + H+ (R01293, EC 1.2.1.28). Catalysed by benzaldehyde dehydrogenase (NAD): WK25_12530.
  4-Methylcatechol => 3-Methyl-cis,cis-hexadienedioate. 4-Methylcatechol + Oxygen <=> 3-Methyl-cis,cis-hexadienedioate (R05299, EC 1.13.11.1). Catalysed by catechol 1,2-dioxygenase: WK25_16360, WK25_21470.
  3-Methyl-cis,cis-hexadienedioate => 4-Methylmuconolactone. 4-Methylmuconolactone <=> 3-Methyl-cis,cis-hexadienedioate (R05300, EC 5.5.1.1). Catalysed by muconate cycloisomerase: WK25_16370, WK25_21475.
  3-Methyl-cis,cis-hexadienedioate <=> 3-Methylmuconolactone (R09229, EC 5.5.1.1). Catalysed by muconate cycloisomerase: WK25_16370, WK25_21475.
  3-Chloro-2-methyldienelactone => 3-Chloro-2-methylmaleylacetate. 3-Chloro-2-methyldienelactone + H2O <=> 3-Chloro-2-methylmaleylacetate (R09220, EC 3.1.1.45). Catalysed by carboxymethylenebutenolidase: WK25_22005.
  2-Chloro-5-methyl-cis-dienelactone => 2-Chloro-5-methylmaleylacetate. 2-Chloro-5-methyl-cis-dienelactone + H2O <=> 2-Chloro-5-methylmaleylacetate (R09222, EC 3.1.1.45). Catalysed by carboxymethylenebutenolidase: WK25_22005.
  2-Chloro-5-methylmaleylacetate => 5-Methylmaleylacetate. 2-Chloro-5-methylmaleylacetate + NADH + H+ <=> 5-Methylmaleylacetate + NAD+ + Hydrochloric acid (R09223, EC 1.3.1.32). Catalysed by maleylacetate reductase: WK25_22600.
  5-Methylmaleylacetate => 2-Methyl-3-oxoadipate. 5-Methylmaleylacetate + NADH + H+ <=> 2-Methyl-3-oxoadipate + NAD+ (R09224, EC 1.3.1.32). Catalysed by maleylacetate reductase: WK25_22600.
